EMBL GEMs Clostridium glycyrrhizinilyticum JCM 13369: Xylan Metabolism
Organism: Clostridium glycyrrhizinilyticum JCM 13369
4 reactions and 2 genes.
The model file names no subsystems; reactions are grouped by the subsystem or pathway that their identifiers have in BiGG, VMH, KEGG or MetaCyc, so a group may be only a fragment of its pathway.

1. Alpha-glucuronidase, de-branching xylan
   H2O + Xylan (4 backbone units, 1 glcur side chain) ⇌ D-Glucuronate + Xylotetraose  (cytosol)

2. Exo-xylosidase
   3 H2O + Xylotetraose ⇌ 4 D-Xylose  (cytosol)
   Genes: ACZ42O_RS14310 or ACZ42O_RS01715

3. Exo-xylosidase
   2 H2O + Xylotriose ⇌ 3 D-Xylose  (cytosol)
   Genes: ACZ42O_RS14310 or ACZ42O_RS01715

4. Exo-xylosidase
   H2O + Xylobiose ⇌ 2 D-Xylose  (cytosol)
   Genes: ACZ42O_RS14310 or ACZ42O_RS01715

Genes: ACZ42O_RS14310, ACZ42O_RS01715